Organism: Pan troglodytes

Ligands in cell-cell communication lists:
1. EPO: listed by ConnectomeDB2025; inferred from the human pair; PMID 37168680

Receptor: CRLF3